# Sulfoquinovose metabolism - Mariprofundus ferrinatatus
KEGG pathway mfn00566
Organism: Mariprofundus ferrinatatus (Prokaryotes > Bacteria > other Pseudomonadota > Mariprofundus)
Genes are placed on KEGG's reference pathway by orthology. The organism may not use every step.
Class: Metabolism > Carbohydrate metabolism

Reactions
  6-Deoxy-6-sulfo-D-fructose => 6-Deoxy-6-sulfo-D-fructose 1-phosphate. ATP + 6-Deoxy-6-sulfo-D-fructose <=> ADP + 6-Deoxy-6-sulfo-D-fructose 1-phosphate (R10970, EC 2.7.1.184). Catalysed by sulfofructose kinase: Ga0123462_0023.
  (2R)-3-Sulfolactate <=> 3-Sulfopyruvate. (2R)-3-Sulfolactate + NAD+ <=> 3-Sulfopyruvate + NADH + H+ (R07136, EC 1.1.1.37). Catalysed by malate dehydrogenase: Ga0123462_0964.

Compounds on the reference map, across all species
Pyruvate; UDP-glucose; D-Glucose; Sulfite; D-Glucose 1-phosphate; D-Xylulose 5-phosphate; Sulfoacetaldehyde; 2-Hydroxyethanesulfonate; Hydroxyacetone; 3-Sulfopyruvate; HSO3-; (S)-3-Sulfolactate; UDP-6-sulfoquinovose; (2R)-3-Sulfolactate; Sulfoquinovosyldiacylglycerol; Sulfoacetate; (R)-2,3-Dihydroxypropane-1-sulfonate; Sulfoacetyl-CoA; 6-Deoxy-6-sulfo-D-fructose; 6-Deoxy-6-sulfo-D-fructose 1-phosphate; 6-Deoxy-6-sulfo-D-glucono-1,5-lactone; 2-Dehydro-3,6-dideoxy-6-sulfo-D-gluconate; (2S)-3-Sulfolactaldehyde; 6-Deoxy-6-sulfo-D-gluconate; 6-Sulfo-alpha-D-quinovose; 6-Sulfo-beta-D-quinovose; (2S)-2,3-Dihydroxypropane-1-sulfonate; 3-Oxopropane-1-sulfonate; 6-Dehydro-D-glucose; 4-Deoxy-4-sulfo-D-erythrose; 4-Deoxy-4-sulfo-D-erythrulose; 3-Hydroxypropane-1-sulfonate; 3-Sulfopropionyl-CoA; 3-Sulfopropionate; 2-Oxo-3-hydroxypropane-1-sulfonate; 2-Dehydro-3,6-dideoxy-6-sulfo-D-galactonate; 6-Deoxy-6-sulfo-D-galactonate; Sulfofucose; 6-Deoxy-6-sulfo-D-galactono-1,5-lactone

Related pathways
  Glycolysis / Gluconeogenesis; Taurine and hypotaurine metabolism; Pyruvate metabolism; Propanoate metabolism; Sulfur metabolism
